# Fanconi anemia pathway - Bubalus bubalis (water buffalo)
KEGG pathway bbub03460
Organism: Bubalus bubalis (water buffalo) (Eukaryotes > Animals > Mammals > Artiodactyla)
The steps and any description are KEGG's general ones. This genome's genes are matched to them by orthology.
Class: Genetic Information Processing > Replication and repair

## Interactions and regulation (reference wiring, genes placed by orthology)
Key: -> activation, -| inhibition, => induced expression, =| repressed expression, --- binding, -+- dissociation, ..> indirect effect, -/- lost interaction, ... state change.
The complex of ATRIP + ATR phosphorylates FANCM, FANCA, FANCG and FANCI
FANCM --- FAAP24; CENPX/102412910 [APITD1]
FAAP24 --- TELO2
TELO2 -> ATR
ATR phosphorylates BRCA1
the complex of USP1 + WDR48 -| FANCL
The complex of FANCM + FANCG + FANCL + FAAP100 + FANCA + FANCB + CENPX/102412910 [APITD1] + FANCC + FAAP24 + HES1 + FANCE + FANCF ubiquitinates FANCI and FANCD2
FANCD2 -> BRCA2; FAN1
BRCA2 -> RAD51
FAN1 -> the complex of MLH1 + PMS2
the complex of BLM + RMI1 + RMI2 + TOP3B/TOP3A --- FANCM; RPA1 group (RPA1, RPA2, RPA3, RPA4, 102391170 [RFA2])
BRIP1 --- the complex of PALB2 + BRCA2
BRIP1 -> the complex of MLH1 + PMS2
the complex of PALB2 + BRCA2 -> RAD51C

## Genes
REV3L (102414179): DNA polymerase zeta [K02350; EC 2.7.7.7]
TOP3B (102396822): DNA topoisomerase III [K03165; EC 5.6.2.1]
TOP3A (102408595): DNA topoisomerase III [K03165; EC 5.6.2.1]
POLH (102411323): DNA polymerase eta [K03509; EC 2.7.7.7]
POLI (102401943): DNA polymerase iota [K03510; EC 2.7.7.7]
POLK (102395618): DNA polymerase kappa isoform X3 [K03511; EC 2.7.7.7]
REV1 (102403404): DNA repair protein REV1 [K03515; EC 2.7.7.-]
RAD51 (102395270): DNA repair protein RAD51 [K04482]
HES1 (102389836): transcription factor HES-1 [K06054]
ATR (102411932): serine/threonine-protein kinase ATR isoform X1 [K06640; EC 2.7.11.1]
RPA1 (102391086): replication protein A 70 kDa DNA-binding subunit [K07466]
MLH1 (102404411): DNA mismatch repair protein MLH1 [K08734]
BRCA2 (102398645): breast cancer type 2 susceptibility protein isoform X1 [K08775]
MUS81 (102393265): crossover junction endonuclease MUS81 [K08991; EC 3.1.22.-]
SLX4 (102402350): structure-specific endonuclease subunit SLX4 (BTB/POZ domain-containing protein 12) [K10484]
BRCA1 (102399547): breast cancer type 1 susceptibility protein isoform X1 [K10605; EC 2.3.2.27]
FANCL (102399187): E3 ubiquitin-protein ligase FANCL [K10606; EC 2.3.2.27]
102391170: replication protein A 32 kDa subunit-like [K10739]
RPA2 (102412755): replication protein A 32 kDa subunit [K10739]
RPA3 (102403993): replication factor A3 [K10740]
RPA4 (102403739): replication factor A4 [K10741]
ERCC4 (102395614): DNA excision repair protein ERCC-4 [K10848; EC 3.1.-.-]
PMS2 (102395568): DNA mismatch repair protein PMS2 [K10858]
RAD51C (102399574): RAD51-like protein 2 [K10870]
EME1 (102392880): crossover junction endonuclease EME1 [K10882; EC 3.1.22.-]
EME2 (102406147): crossover junction endonuclease EME2 [K10883]
FANCA (102400902): fanconi anemia group A protein [K10888]
FANCB (102396515): fanconi anemia group B protein [K10889]
FANCC (102401885): fanconi anemia group C protein [K10890]
FANCD2 (102405906): fanconi anemia group D2 protein [K10891]
FANCE (102391611): fanconi anemia group E protein [K10892]
FANCF (102392682): fanconi anemia group F protein [K10893]
FANCG (102413175): fanconi anemia group G protein [K10894]
FANCI (102402154): fanconi anemia group I protein [K10895]
FANCM (102407395): fanconi anemia group M protein [K10896]
PALB2 (102409349): partner and localizer of BRCA2 [K10897]
FAAP24 (102411408): fanconi anemia-associated protein [K10898]
BLM (102396468): bloom syndrome protein [K10901; EC 5.6.2.4]
ATRIP (102407265): ATR interacting protein [K10905]
RMI1 (102406809): RecQ-mediated genome instability protein 1 [K10990]
FAAP100 (102394813): fanconi anemia core complex 100 kDa subunit [K10993]
TELO2 (102416368): telomere length regulation protein TEL2 homolog isoform X2 [K11137]
102412910: centromere protein S [K11511]
USP1 (102393164): ubiquitin carboxyl-terminal hydrolase 1 [K11832; EC 3.4.19.12]
SLX1A (102405903): structure-specific endonuclease subunit SLX1 [K15078; EC 3.6.1.-]
CENPX (102407354): centromere protein X [K15360]
WDR48 (102393012): WD repeat-containing protein 48 [K15361]
BRIP1 (102407055): fanconi anemia group J protein [K15362; EC 5.6.2.3]
FAN1 (102407689): fanconi-associated nuclease 1 [K15363; EC 3.1.21.-, 3.1.4.1]
RMI2 (102414678): RecQ-mediated genome instability protein 2 [K15365]
POLN (102415950): DNA polymerase nu [K16618; EC 2.7.7.7]
